D-alanine biosynthesis in Streptomyces olivochromogenes

Class: Amino-acid biosynthesis. Proteins placed by automatic annotation (unreviewed entries).

Sub-pathway: D-alanine from L-alanine
Step 1 of 1: alanine racemase (EC 5.1.1.1). Genes: alr (SO3561_03794, A0A250VDY6)
  L-alanine = D-alanine [RHEA:20249]
